# RNA biosynthesis > RNA polymerase II-dependent transcription > transcription co-activation > MEDIATOR complex > middle module > component MED31

Organism: Olea europaea
Source: MapMan bin assignment (PLAZA 5.0)

Genes assigned to this bin (1):
- Oeu046440.1

Identifier: 15.3.4.4.2.6
Parent bin: RNA biosynthesis > RNA polymerase II-dependent transcription > transcription co-activation > MEDIATOR complex > middle module
